# Chagas disease - Mustela nigripes (black-footed ferret)
KEGG pathway mnp05142
Organism: Mustela nigripes (black-footed ferret) (Eukaryotes > Animals > Mammals > Carnivora)
Projected from a reference pathway through KEGG orthologs, so not all of it need apply to this organism.
Class: Human Diseases > Infectious disease: parasitic

Trypanosoma cruzi is an intracellular protozoan parasite that causes Chagas disease, also called American trypanosomiasis. The parasite life cycle involves hematophagous reduviid bugs as vectors. Once parasites enter the host body, they invade diverse host cells including cardiomyocytes. Establishment of infection depends on various parasite molecules such as cruzipain, oligopeptidase B, and trans-sialidase that activate Ca2+ signaling. Internalized parasites escape from the parasitophorous vacuole using secreted pore-forming TcTOX molecule and replicate in the cytosol. Multiplied parasites eventually lyse infected host cells and are released in the circulation. During these events, the parasites manipulate host innate immunity and elicit cardiomyocyte hypertrophy. T lymphocyte responses are also disturbed.

Interactions and regulation (reference wiring, genes placed by orthology):
Key: -> activation, -| inhibition, => induced expression, =| repressed expression, --- binding, -+- dissociation, ..> indirect effect, -/- lost interaction, ... state change.
TLR4 -> TICAM1 (indirect effect)
TICAM1 => IFNB1; CCL5; 132003436 [CCL2] (indirect effect)
IFNG -> IFNGR1/IFNGR2
IFNGR1/IFNGR2 -> NOS2 (indirect effect)
TNF -> TNFRSF1A
TNFRSF1A -> NOS2 (indirect effect)
the complex of TLR6 + TLR2 -> MYD88
MYD88 -> IRAK1/IRAK4
MYD88 -> NOS2 (indirect effect)
IRAK1/IRAK4 -> TRAF6
TRAF6 -> MAP2K4; IKBKG/CHUK/IKBKB (indirect effect)
TRAF6 -> MAPK1/MAPK3/132008541 [ERK]; MAPK14 group (MAPK14, MAPK13, MAPK11, MAPK12) (phosphorylation, indirect effect)
MAP2K4 -> MAPK10/MAPK8/MAPK9 (phosphorylation)
MAPK10/MAPK8/MAPK9 -> FOS/JUN (phosphorylation)
FOS/JUN => IFNB1; CCL5; 132003436 [CCL2]; TNF; IL12A/IL12B; IL6; CXCL8; 132003142 [CCL3]/132003486 [CCL3]/132003519 [CCL3]
MAPK14 group -> FOS/JUN
MAPK14 group -> PPP2R1A group (PPP2R1A, PPP2R1B, PPP2R2A, PPP2R2C, PPP2R2D, PPP2R2B, PPP2CB) (indirect effect)
PPP2R1A group -| IRAK1/IRAK4 (dephosphorylation)
MAPK1/MAPK3/132008541 [ERK] -> FOS/JUN
IKBKG/CHUK/IKBKB phosphorylates NFKBIA
NFKBIA -+- NFKB1/RELA
NFKB1/RELA -> PPP2R1A group
NFKB1/RELA => IL1B
132011389 [TLR9] -> MYD88
CALR -| C1QA/C1QB/C1QC
IL10 -| NOS2 (indirect effect)
TGFB1/TGFB2/TGFB3 -| NOS2 (indirect effect)
ACE/132003318 [ACE] -| KNG1
KNG1 -> BDKRB2
BDKRB2 -> GNAQ group (GNAQ, GNA11, GNA14, GNA15)
GNAQ group -> PLCB2 group (PLCB2, PLCB3, PLCB4, PLCB1) (indirect effect)
GNAI3 group (GNAI3, GNAI2, GNAI1, GNAO1) -> PLCB2 group (indirect effect)
GNAL group (GNAL, 132022063 [GNAS], 132022064 [GNAS], 132022829 [GNAS]) -> ADCY1 (indirect effect)
PIK3R3 group (PIK3R3, PIK3R2, PIK3R1, PIK3CD, PIK3CB, PIK3CA) -> AKT1/AKT2/AKT3 via Phosphatidylinositol-3,4,5-trisphosphate
FASLG -> FAS
FAS -> FADD
FADD -> CASP8
FADD --- CFLAR
CFLAR -| CASP8
TNFRSF1A -> FADD (indirect effect)
the complex of TGFBR1 + TGFBR2 -> SMAD2 (phosphorylation)
SMAD2 => SERPINE1
FAS -> CASP8 (indirect effect)
CASP8 -> NFKBIA (indirect effect)
NFKB1/RELA => IL2
CD247 group (CD247, 132027468 [CD3D], 132027477 [CD3E], 132027457 [CD3G]) -> CASP8 (indirect effect)

Genes:
PIK3CD (132001008): phosphatidylinositol 4,5-bisphosphate 3-kinase catalytic subunit delta isoform isoform X1 [K00922; EC 2.7.1.153]
PIK3CB (132010495): LOW QUALITY PROTEIN: phosphatidylinositol 4,5-bisphosphate 3-kinase catalytic subunit beta isoform [K00922; EC 2.7.1.153]
PIK3CA (132012033): phosphatidylinositol 4,5-bisphosphate 3-kinase catalytic subunit alpha isoform [K00922; EC 2.7.1.153]
132003318: angiotensin-converting enzyme-like protein Ace3 [K01283; EC 3.4.15.1]
ACE (132004477): angiotensin-converting enzyme isoform X1 [K01283; EC 3.4.15.1]
FADD (132017355): FAS-associated death domain protein isoform X1 [K02373]
NFKB1 (132001757): nuclear factor NF-kappa-B p105 subunit isoform X1 [K02580]
PIK3R3 (132000809): phosphatidylinositol 3-kinase regulatory subunit gamma isoform X1 [K02649]
PIK3R2 (132011173): phosphatidylinositol 3-kinase regulatory subunit beta [K02649]
PIK3R1 (132028693): phosphatidylinositol 3-kinase regulatory subunit alpha isoform X1 [K02649]
TNF (132017188): tumor necrosis factor isoform X1 [K03156]
TNFRSF1A (132019939): tumor necrosis factor receptor superfamily member 1A [K03158]
TRAF6 (132021320): TNF receptor-associated factor 6 [K03175; EC 2.3.2.27]
PPP2R1A (132005478): serine/threonine-protein phosphatase 2A 65 kDa regulatory subunit A alpha isoform [K03456]
PPP2R1B (132028487): serine/threonine-protein phosphatase 2A 65 kDa regulatory subunit A beta isoform isoform X1 [K03456]
KNG1 (132011953): kininogen-1 isoform X1 [K03898]
BDKRB2 (132000240): B2 bradykinin receptor isoform X1 [K03916]
SERPINE1 (132026574): plasminogen activator inhibitor 1 [K03982]
C1QA (132001745): complement C1q subcomponent subunit A isoform X1 [K03986]
C1QB (132001747): complement C1q subcomponent subunit B [K03987]
C1QC (132001746): complement C1q subcomponent subunit C [K03988]
C3 (132010864): complement C3 [K03990]
PPP2R2A (131999245): serine/threonine-protein phosphatase 2A 55 kDa regulatory subunit B alpha isoform isoform X1 [K04354]
PPP2R2C (132004258): protein phosphatase 2, regulatory subunit B, gamma isoform X1 [K04354]
PPP2R2D (132016884): serine/threonine-protein phosphatase 2A 55 kDa regulatory subunit B delta isoform [K04354]
PPP2R2B (132028637): serine/threonine-protein phosphatase 2A 55 kDa regulatory subunit B beta isoform isoform X1 [K04354]
132008541: mitogen-activated protein kinase 1-like [K04371; EC 2.7.11.24]
MAPK1 (132023779): mitogen-activated protein kinase 1 [K04371; EC 2.7.11.24]
MAPK3 (132026755): mitogen-activated protein kinase 3 [K04371; EC 2.7.11.24]
FOS (132000157): protein c-Fos [K04379]
PPP2CB (132006351): serine/threonine-protein phosphatase 2A catalytic subunit beta isoform [K04382; EC 3.1.3.16]
TGFBR2 (132011733): TGF-beta receptor type-2 isoform X1 [K04388; EC 2.7.11.30]
FASLG (132026045): tumor necrosis factor ligand superfamily member 6 [K04389]
FAS (132016209): tumor necrosis factor receptor superfamily member 6 [K04390]
CASP8 (132013450): caspase-8 isoform X1 [K04398; EC 3.4.22.61]
MAP2K4 (132003163): dual specificity mitogen-activated protein kinase kinase 4 isoform X1 [K04430; EC 2.7.12.2]
MAPK10 (132001060): mitogen-activated protein kinase 10 isoform X1 [K04440; EC 2.7.11.24]
MAPK8 (132016577): mitogen-activated protein kinase 8 isoform X1 [K04440; EC 2.7.11.24]
MAPK9 (132027429): mitogen-activated protein kinase 9 isoform X1 [K04440; EC 2.7.11.24]
MAPK14 (132017920): mitogen-activated protein kinase 14 isoform X1 [K04441; EC 2.7.11.24]
MAPK13 (132017921): mitogen-activated protein kinase 13 isoform X1 [K04441; EC 2.7.11.24]
MAPK11 (132019083): mitogen-activated protein kinase 11 [K04441; EC 2.7.11.24]
MAPK12 (132019085): mitogen-activated protein kinase 12 isoform X1 [K04441; EC 2.7.11.24]
JUN (132000935): transcription factor Jun [K04448]
AKT1 (132000311): RAC-alpha serine/threonine-protein kinase [K04456; EC 2.7.11.1]
AKT2 (132005674): RAC-beta serine/threonine-protein kinase isoform X1 [K04456; EC 2.7.11.1]
AKT3 (132025379): RAC-gamma serine/threonine-protein kinase [K04456; EC 2.7.11.1]
CHUK (132016695): inhibitor of nuclear factor kappa-B kinase subunit alpha isoform X1 [K04467; EC 2.7.11.10]
SMAD2 (132023610): mothers against decapentaplegic homolog 2 [K04500]
IL1B (132022474): interleukin-1 beta [K04519]
GNAO1 (132005670): guanine nucleotide-binding protein G(o) subunit alpha isoform X1 [K04534]
GNAI3 (132001262): guanine nucleotide-binding protein G(i) subunit alpha-3 [K04630]
GNAI2 (132011347): guanine nucleotide-binding protein G(i) subunit alpha-2 [K04630]
GNAI1 (132015994): guanine nucleotide-binding protein G(i) subunit alpha-1 [K04630]
132022063: LOW QUALITY PROTEIN: guanine nucleotide-binding protein G(s) subunit alpha isoforms XLas-like [K04632]
132022064: guanine nucleotide-binding protein G(s) subunit alpha isoform X1 [K04632]
132022829: neuroendocrine secretory protein 55 [K04632]
GNAL (132023466): guanine nucleotide-binding protein G(olf) subunit alpha isoform X1 [K04633]
GNAQ (132024788): guanine nucleotide-binding protein G(q) subunit alpha [K04634]
GNA11 (132010764): guanine nucleotide-binding protein subunit alpha-11 [K04635]
GNA14 (132024789): guanine nucleotide-binding protein subunit alpha-14 [K04636]
GNA15 (132010767): guanine nucleotide-binding protein subunit alpha-15 [K04637]
TGFBR1 (132024567): TGF-beta receptor type-1 isoform X1 [K04674; EC 2.7.11.30]
IFNG (132020570): interferon gamma [K04687]
CFLAR (132013447): CASP8 and FADD-like apoptosis regulator isoform X1 [K04724]
MYD88 (132011660): myeloid differentiation primary response protein MyD88 isoform X1 [K04729]
IRAK1 (132007541): interleukin-1 receptor-associated kinase 1 isoform X1 [K04730; EC 2.7.11.1]
IRAK4 (132019603): interleukin-1 receptor-associated kinase 4 isoform X1 [K04733; EC 2.7.11.1]
NFKBIA (131999888): NF-kappa-B inhibitor alpha [K04734]
RELA (132018657): transcription factor p65 [K04735]
IFNGR1 (132018188): interferon gamma receptor 1 [K05132]
IFNGR2 (132012363): interferon gamma receptor 2 [K05133]
IL6 (132015023): interleukin-6 [K05405]
IL12A (132012091): interleukin-12 subunit alpha [K05406]
132003142: C-C motif chemokine 3 [K05408]
132003486: C-C motif chemokine 3-like [K05408]
132003519: regakine-1-like [K05408]
IFNB1 (132025125): interferon beta [K05415]
IL12B (132027813): interleukin-12 subunit beta [K05425]
IL2 (132014406): interleukin-2 [K05429]
IL10 (132026140): interleukin-10 [K05443]
TICAM1 (132010819): TIR domain-containing adapter molecule 1 [K05842]
PLCB2 (131999626): 1-phosphatidylinositol 4,5-bisphosphate phosphodiesterase beta-2 isoform X1 [K05858; EC 3.1.4.11]
PLCB3 (132019538): 1-phosphatidylinositol 4,5-bisphosphate phosphodiesterase beta-3 [K05858; EC 3.1.4.11]
PLCB4 (132021732): 1-phosphatidylinositol 4,5-bisphosphate phosphodiesterase beta-4 isoform X1 [K05858; EC 3.1.4.11]
PLCB1 (132021734): 1-phosphatidylinositol 4,5-bisphosphate phosphodiesterase beta-1 isoform X1 [K05858; EC 3.1.4.11]
132027468: T-cell surface glycoprotein CD3 delta chain [K06450]
132027477: T-cell surface glycoprotein CD3 epsilon chain isoform X1 [K06451]
132027457: T-cell surface glycoprotein CD3 gamma chain [K06452]
CD247 (132026051): T-cell surface glycoprotein CD3 zeta chain isoform X1 [K06453]
IKBKB (132006530): inhibitor of nuclear factor kappa-B kinase subunit beta isoform X1 [K07209; EC 2.7.11.10]
IKBKG (132006829): NF-kappa-B essential modulator isoform X1 [K07210]
ADCY1 (132016088): adenylate cyclase type 1 isoform X1 [K08041; EC 4.6.1.1]
CALR (132011043): calreticulin [K08057]
CXCL8 (132007064): interleukin-8 [K10030]
TLR2 (132000985): toll-like receptor 2 [K10159]
TLR4 (132024470): toll-like receptor 4 isoform X1 [K10160]
132011389: toll-like receptor 9 isoform X1 [K10161]
TLR6 (132005360): toll-like receptor 6 [K10169]
CCL5 (132003361): C-C motif chemokine 5 [K12499]
NOS2 (132003357): nitric oxide synthase, inducible isoform X1 [K13241; EC 1.14.13.39]
TGFB1 (132005078): transforming growth factor beta-1 proprotein isoform X1 [K13375]
TGFB2 (132025704): transforming growth factor beta-2 proprotein isoform X1 [K13376]
TGFB3 (132000151): transforming growth factor beta-3 proprotein [K13377]
132003436: C-C motif chemokine 2 [K14624]
